Organism: Sphingopyxis italica. Proteins placed by automatic annotation (unreviewed entries).

Other members. Genes: efp (GGR90_001737, A0A7X5XQS2)

Pathway: polypeptide chain elongation (protein biosynthesis) in Sphingopyxis italica.
